Amine and polyamine biosynthesis

Organism: Beta vulgaris
Source: Plant Reactome R-BVU-5096066; GO: amine biosynthetic process (GO:0009309)

Inferred computationally, by protein orthology, from the curated rice pathway; names of forms and residue numbers follow that pathway's proteins.

Part of: Metabolism and regulation
Sub-pathways:
- Putrescine biosynthesis I
- Putrescine biosynthesis II
- Spermine biosynthesis
- Spermidine biosynthesis
- Allantoin degradation

Participating genes (sub-pathways included) (13): LOC104888274, LOC104888752, LOC104892526, LOC104892831, LOC104893951, LOC104898858, LOC104900304, LOC104900715, LOC104901754, LOC104901756, LOC104904245, LOC104904246, LOC104904633